Organism: Methanolobus vulcani. Proteins placed by automatic annotation (unreviewed entries).

Sub-pathway: L-leucine from 3-methyl-2-oxobutanoate
Step 2 of 4: 3-isopropylmalate dehydratase (EC 4.2.1.33). Genes: leuD (SAMN04488589_0527, A0A7Z7AUS8), leuC (SAMN04488589_1358, A0A7Z7AX61), leuC (SAMN04488589_2172, A0A7Z7FD78), leuC (FKV42_05300, A0A7Z8KNX1), leuC (FKV42_01330, A0A7Z8KR02), leuD (FKV42_04845, A0A7Z8P332)
  (2R,3S)-3-isopropylmalate = (2S)-2-isopropylmalate [RHEA:32287]
Step 4 of 4: branched-chain-amino-acid transaminase (EC 2.6.1.42). Genes: ilvE (FKV42_00990, A0A7Z8KRN7)
  L-isoleucine + 2-oxoglutarate = (S)-3-methyl-2-oxopentanoate + L-glutamate [RHEA:24801]
  L-valine + 2-oxoglutarate = 3-methyl-2-oxobutanoate + L-glutamate [RHEA:24813]
  L-leucine + 2-oxoglutarate = 4-methyl-2-oxopentanoate + L-glutamate [RHEA:18321]
Step 4 of 4: branched-chain-amino-acid transaminase (EC 2.6.1.42). Genes: ilvE (SAMN04488589_2601, A0A7Z7B3J8)
  L-valine + 2-oxoglutarate = 3-methyl-2-oxobutanoate + L-glutamate [RHEA:24813]
  L-leucine + 2-oxoglutarate = 4-methyl-2-oxopentanoate + L-glutamate [RHEA:18321]
  L-isoleucine + 2-oxoglutarate = (S)-3-methyl-2-oxopentanoate + L-glutamate [RHEA:24801]

Pathway: L-leucine biosynthesis (amino-acid biosynthesis) in Methanolobus vulcani.
